5-phospho-alpha-D-ribose 1-diphosphate biosynthesis in Leptospira weilii serovar Ranarum str. ICFT

Class: Metabolic intermediate biosynthesis. Proteins placed by automatic annotation (unreviewed entries).

Sub-pathway: 5-phospho-alpha-D-ribose 1-diphosphate from D-ribose 5-phosphate (route I)
Step 1 of 1: ribose-phosphate diphosphokinase (EC 2.7.6.1). Genes: prs_2 (LEP1GSC060_3419, N1W9E5)
  D-ribose 5-phosphate + ATP = 5-phospho-alpha-D-ribose 1-diphosphate + AMP + H(+) [RHEA:15609]
